MapMan bin: Amino acid metabolism > degradation > branched-chain amino acid > acyl-CoA dehydrogenase oxidation > ETF electron transfer flavoprotein heterodimer > subunit beta
Species: Acer truncatum
Database: MapMan bin assignment (PLAZA 5.0)
Identifier: 4.2.7.8.1.2
Parent bin: Amino acid metabolism > degradation > branched-chain amino acid > acyl-CoA dehydrogenase oxidation > ETF electron transfer flavoprotein heterodimer

Genes assigned to this bin (1):
- Atru.chr4.2091
